Polyketide sugar unit biosynthesis - Bradyrhizobium arachidis
KEGG pathway barh00523
Organism: Bradyrhizobium arachidis (Prokaryotes > Bacteria > Alphaproteobacteria > Bradyrhizobium)
The steps and any description are KEGG's general ones. This genome's genes are matched to them by orthology.
Class: Metabolism > Metabolism of terpenoids and polyketides

[dTDP-L-Rha biosynthesis, Glc-1P => dTDP-L-Rha (module M00793, partly present)]
1. D-Glucose 1-phosphate => dTDP-glucose. dTTP + D-Glucose 1-phosphate <=> Diphosphate + dTDP-glucose (R02328, EC 2.7.7.24). Catalysed by glucose-1-phosphate thymidylyltransferase: rfbA (WN72_11930).
2. dTDP-glucose => dTDP-4-oxo-6-deoxy-D-glucose. dTDP-glucose <=> dTDP-4-oxo-6-deoxy-D-glucose + H2O (R06513, EC 4.2.1.46). Catalysed by dTDP-glucose 4,6-dehydratase: rfbB (WN72_11945), WN72_31465.
3. dTDP-4-oxo-6-deoxy-D-glucose <=> dTDP-4-dehydro-beta-L-rhamnose (R06514, EC 5.1.3.13). Catalysed by dTDP-4-dehydrorhamnose 3,5-epimerase: rfbC (WN72_11940).
4. dTDP-4-dehydro-beta-L-rhamnose => dTDP-L-rhamnose. Reaction R02777. No gene is listed for this step.
